Pathway: Carbon fixation pathways in prokaryotes - Marinobacterium aestuarii
KEGG pathway mars00720
Organism: Marinobacterium aestuarii (Prokaryotes > Bacteria > other Gammaproteobacteria > Marinobacterium)
Derived from the reference map by orthology, which does not show that the pathway is active here.
Class: Metabolism > Energy metabolism

Carbon fixation is an important pathway for autotrophs living in various environments. Plants and cyanobacteria fix CO2 as organic compounds using solar energy mainly by the reductive pentose phosphate cycle (also called Calvin cycle, Calvin-Benson cycle, or Calvin-Benson-Bassham cycle). There are, at least, five additional carbon fixation pathways known to exist in autotrophic bacteria and archaea, which differ in reducing compounds, energy source, and oxygen sensitivity of enzymes. (i) The reductive citric acid cycle (Arnon-Buchanan cycle) is found in microaerophiles and anaerobes, such as green sulfur bacteria. In one complete turn of this cycle, four molecules of CO2 are fixed by the enzymes that are sensitive to oxygen, resulting in the production of one molecule of oxaloacetate, which is itself an intermediate of the cycle. (ii) The reductive acetyl-CoA pathway (Wood-Ljungdahl pathway) is found in strictly anaerobic bacteria and archaea (Proteobacteria, Planctomycetes, Spirochaetes, and Euryarchaeota), some of which are methane-forming. A bifunctional enzyme, carbon monoxide dehydrogenase/acetyl-CoA synthase, catalyzes the reactions from CO2 to CO and from CO2 to a methyl group, and then to generate acetyl-CoA. (iii) The 3-hydroxypropionate bicycle is found in some green non-sulphur bacteria of the family Chloroflexaceae. In one complete turn of this bicycle, three molecules of bicarbonate are converted into one molecule of pyruvate. In addition, this bicycle provides the secondary benefit of useful intermediates for biosynthesis: acetyl-CoA, glyoxylate, and succinyl-CoA. (iv) The hydroxypropionate-hydroxybutyrate cycle is found in aerobic Crenarchaeota, Acidianus, Metallosphaera, and Sulfolobales. Some of the intermediates and the carboxylation reactions are the same as in the 3-hydroxypropionate bicycle. One complete turn of this cycle generates two molecules of acetyl-CoA, one of which is reutilized in the the cycle and the other is removed for cell material biosynthesis. (v) The dicarboxylate-hydroxybutyrate cycle was named after its intermediates: succinate (a kind of dicarboxylate) and hydroxybutyrate. This cycle has been found only in Ignicoccus hospitals, a strictly anaerobic hyperthermophilic archaea. Recent genome study suggests that this cycle may exist in Desulfurococcales (to which Ignicoccus belongs) and Thermoproteales (a taxon close to the origin of archaea). The first half of the cycle, from acetyl-CoA to succinate-CoA, corresponds to the reductive citric acid cycle and the latter half of the cycle, from succinate-CoA to two molecules of acetyl-CoA, corresponds to the hydroxypropionate-hydroxybutyrate cycle.

[Phosphate acetyltransferase-acetate kinase pathway, acetyl-CoA => acetate (module M00579, complete in this genome)]
(1) Acetyl-CoA <=> Acetyl phosphate. Acetyl-CoA + Orthophosphate <=> CoA + Acetyl phosphate (R00230, EC 2.3.1.8). Catalysed by phosphate acetyltransferase: A8C75_17260.
(2) Acetyl phosphate <=> Acetate. ATP + Acetate <=> ADP + Acetyl phosphate (R00315, EC 2.7.2.1). Catalysed by acetate kinase: A8C75_17265.

[Reductive citrate cycle (Arnon-Buchanan cycle) (module M00173, partly present)]
(1) Acetyl-CoA => Pyruvate. Reaction R01196 or R10866. No gene is listed for this step.
(2) Pyruvate => Phosphoenolpyruvate. ATP + Pyruvate + H2O <=> AMP + Phosphoenolpyruvate + Orthophosphate (R00199, EC 2.7.9.2). Catalysed by pyruvate, water dikinase: A8C75_09255.
(3) Phosphoenolpyruvate => Oxaloacetate. Orthophosphate + Oxaloacetate <=> H2O + Phosphoenolpyruvate + CO2 (R00345, EC 4.1.1.31). Catalysed by phosphoenolpyruvate carboxylase: A8C75_17290.
* Alternative to steps 2-3: Pyruvate => Oxaloacetate. ATP + Pyruvate + HCO3- <=> ADP + Orthophosphate + Oxaloacetate (R00344, EC 6.4.1.1). Catalysed by pyruvate carboxylase subunit A: A8C75_02425; pyruvate carboxylase subunit B: A8C75_02420.
(4) Oxaloacetate => (S)-Malate. (S)-Malate + NAD+ <=> Oxaloacetate + NADH + H+ (R00342, EC 1.1.1.37). Catalysed by malate dehydrogenase: A8C75_07480, A8C75_09385.
(5) (S)-Malate <=> Fumarate. (S)-Malate <=> Fumarate + H2O (R01082, EC 4.2.1.2). Catalysed by fumarate hydratase, class I: A8C75_06050; fumarate hydratase, class II: aspA (A8C75_18390).
(6) Fumarate <=> Succinate. Quinone + Succinate <=> Hydroquinone + Fumarate (R02164, EC 1.3.5.1). Catalysed by succinate dehydrogenase flavoprotein subunit: A8C75_07500; succinate dehydrogenase iron-sulfur subunit: A8C75_07505; succinate dehydrogenase cytochrome b subunit: A8C75_07490; succinate dehydrogenase membrane anchor subunit: A8C75_07495.
(7) Succinate => Succinyl-CoA. ATP + Succinate + CoA <=> ADP + Orthophosphate + Succinyl-CoA (R00405, EC 6.2.1.5). Catalysed by succinyl-CoA synthetase alpha subunit: A8C75_07530; succinyl-CoA synthetase beta subunit: A8C75_07525.
(8) Succinyl-CoA => 2-Oxoglutarate. Reaction R01197. No gene is listed for this step.
(9) 2-Oxoglutarate => Isocitrate. Isocitrate + NADP+ <=> 2-Oxoglutarate + CO2 + NADPH + H+ (R00267, EC 1.1.1.42). Catalysed by isocitrate dehydrogenase: A8C75_00900, A8C75_12170.
(10) Isocitrate => cis-Aconitate. Isocitrate <=> cis-Aconitate + H2O (R01900, EC 4.2.1.3). Catalysed by aconitate hydratase: A8C75_17240; aconitate hydratase 2 / 2-methylisocitrate dehydratase: A8C75_12715.
(11) cis-Aconitate => Citrate. Citrate <=> cis-Aconitate + H2O (R01325, EC 4.2.1.3). Catalysed by aconitate hydratase: A8C75_17240; aconitate hydratase 2 / 2-methylisocitrate dehydratase: A8C75_12715.
(12) Citrate => (3S)-Citryl-CoA. Reaction R01322. No gene is listed for this step.
(13) (3S)-Citryl-CoA => Oxaloacetate + Acetyl-CoA. Reaction R00354. No gene is listed for this step.

[Further reactions]
* Acetyl-CoA => Malonyl-CoA. ATP + Acetyl-CoA + HCO3- <=> ADP + Orthophosphate + Malonyl-CoA (R00742, EC 6.4.1.2). Catalysed by acetyl-CoA carboxylase, biotin carboxylase subunit: A8C75_03520, A8C75_17160; acetyl-CoA carboxylase carboxyl transferase subunit alpha: A8C75_02965; acetyl-CoA carboxylase carboxyl transferase subunit beta: A8C75_12805; acetyl-CoA carboxylase biotin carboxyl carrier protein: A8C75_03515, A8C75_17155.
* Acetoacetyl-CoA => Acetyl-CoA. 2 Acetyl-CoA <=> CoA + Acetoacetyl-CoA (R00238, EC 2.3.1.9). Catalysed by acetyl-CoA C-acetyltransferase: A8C75_06910, A8C75_10520, A8C75_22200.
* 10-Formyltetrahydrofolate => 5,10-Methenyltetrahydrofolate. 5,10-Methenyltetrahydrofolate + H2O <=> 10-Formyltetrahydrofolate + H+ (R01655, EC 3.5.4.9). Catalysed by methylenetetrahydrofolate dehydrogenase (NADP+) / methenyltetrahydrofolate cyclohydrolase: A8C75_05480, A8C75_11355.
* 5,10-Methenyltetrahydrofolate => 5,10-Methylenetetrahydrofolate. 5,10-Methylenetetrahydrofolate + NADP+ <=> 5,10-Methenyltetrahydrofolate + NADPH (R01220, EC 1.5.1.5). Catalysed by methylenetetrahydrofolate dehydrogenase (NADP+) / methenyltetrahydrofolate cyclohydrolase: A8C75_05480, A8C75_11355.
* Acetate => Acetyl-CoA. ATP + Acetate + CoA <=> AMP + Diphosphate + Acetyl-CoA (R00235, EC 6.2.1.1). Catalysed by acetyl-CoA synthetase: A8C75_04115, A8C75_10355.

[Compounds on the reference map, across all species]
CO2; Pyruvate; Acetyl-CoA; 2-Oxoglutarate; Acetate; Oxaloacetate; Succinate; Glyoxylate; Formate; Phosphoenolpyruvate; Malonyl-CoA; Succinyl-CoA; Propanoyl-CoA; Tetrahydrofolate; Fumarate; 5,10-Methylenetetrahydrofolate; (S)-Malate; Citrate; 3-Oxopropanoate; Acetyl phosphate; Succinate semialdehyde; 10-Formyltetrahydrofolate; CO; HCO3-; Isocitrate; Acetoacetyl-CoA; cis-Aconitate; 5-Methyltetrahydrofolate; 5,10-Methenyltetrahydrofolate; (3S)-Citryl-CoA; (S)-Methylmalonyl-CoA; Crotonoyl-CoA; Propenoyl-CoA; 4-Hydroxybutanoic acid; (3S)-Citramalyl-CoA; 3-Hydroxypropanoate; (S)-3-Hydroxybutanoyl-CoA; (R)-Methylmalonyl-CoA; L-Malyl-CoA; 3-Hydroxypropionyl-CoA; L-erythro-3-Methylmalyl-CoA; 2-Methylfumaryl-CoA; 4-Hydroxybutyryl-CoA; 3-Methylfumaryl-CoA

[Modules complete in this genome]
* Phosphate acetyltransferase-acetate kinase pathway, acetyl-CoA => acetate (M00579)

[Related pathways]
* Carbon fixation by Calvin cycle
